Protein homeostasis > ubiquitin-proteasome system
Physcomitrium patens, MapMan bin assignment (MapMan store resource 542)

Identifier: 19.2
Parent bin: Protein homeostasis
Child terms with annotated genes: Protein homeostasis > ubiquitin-proteasome system > N-degron pathways (48); Protein homeostasis > ubiquitin-proteasome system > ubiquitin-fold protein conjugation (348); Protein homeostasis > ubiquitin-proteasome system > ubiquitin-fold protein deconjugation (66); Protein homeostasis > ubiquitin-proteasome system > membrane-associated protein degradation (52); Protein homeostasis > ubiquitin-proteasome system > 26S proteasome (90)

Protein homeostasis > ubiquitin-proteasome system > N-degron pathways (48):
pp3c10_20380v3.1, pp3c10_21900v3.1, pp3c11_18610v3.1, pp3c11_26150v3.1, pp3c13_22880v3.1, pp3c15_3560v3.1, pp3c15_7590v3.1, pp3c15_7960v3.1, pp3c15_8020v3.1, pp3c16_23970v3.1, pp3c16_7770v3.1, pp3c16_8663v3.1, pp3c17_2850v3.1, pp3c19_1530v3.1, pp3c19_17130v3.1, pp3c1_21360v3.1, pp3c1_24550v3.1, pp3c22_19100v3.1, pp3c23_14140v3.1, pp3c23_20850v3.1, pp3c24_18980v3.1, pp3c24_60v3.1, pp3c25_15350v3.1, pp3c27_300v3.1, pp3c2_17040v3.1,
pp3c2_29090v3.1, pp3c2_34310v3.1, pp3c3_13250v3.1, pp3c3_24510v3.1, pp3c3_24950v3.1, pp3c3_37220v3.1, pp3c5_7990v3.1, pp3c6_13830v3.1, pp3c6_17870v3.1, pp3c6_9330v3.1, pp3c7_22570v3.1, pp3c7_24370v3.1, pp3c7_3690v3.1, pp3c7_6640v3.1, pp3c7_700v3.1, pp3c8_16370v3.1, pp3c8_20500v3.1, pp3c8_2930v3.1, pp3c8_2940v3.1, pp3c9_10010v3.1, pp3c9_10370v3.1, pp3c9_10380v3.1, pp3c9_4700v3.1

Protein homeostasis > ubiquitin-proteasome system > ubiquitin-fold protein conjugation (348):
pp3c10_10820v3.1 pp3c10_14850v3.1 pp3c10_17220v3.1 pp3c10_17225v3.1 pp3c10_17530v3.1 pp3c10_17770v3.1 pp3c10_19380v3.1 pp3c10_20630v3.1 pp3c10_21040v3.1 pp3c10_22920v3.1 pp3c10_2570v3.1 pp3c10_4820v3.1 pp3c11_15840v3.1 pp3c11_18250v3.1 pp3c11_19170v3.1 pp3c11_21000v3.1 pp3c11_24880v3.1 pp3c11_25020v3.1 pp3c11_6360v3.1 pp3c11_6970v3.1 pp3c11_7220v3.1 pp3c11_8940v3.1 pp3c11_9670v3.1 pp3c12_14490v3.1 pp3c12_1700v3.1
pp3c12_18130v3.1 pp3c12_18200v3.1 pp3c12_21560v3.1 pp3c12_24690v3.1 pp3c12_280v3.1 pp3c12_4020v3.1 pp3c12_560v3.1 pp3c12_870v3.1 pp3c12_9550v3.1 pp3c13_10960v3.1 pp3c13_11410v3.1 pp3c13_12060v3.1 pp3c13_14550v3.1 pp3c13_15370v3.1 pp3c13_19370v3.1 pp3c13_21340v3.1 pp3c13_21890v3.1 pp3c13_22880v3.1 pp3c13_4370v3.1 pp3c13_4710v3.1 pp3c13_6970v3.1 pp3c13_8210v3.1 pp3c13_9770v3.1 pp3c14_10350v3.1 pp3c14_14600v3.1
pp3c14_16170v3.1 pp3c14_16580v3.1 pp3c14_18020v3.1 pp3c14_19600v3.1 pp3c14_20570v3.1 pp3c14_21480v3.1 pp3c14_22070v3.1 pp3c14_22370v3.1 pp3c14_23460v3.1 pp3c14_24450v3.1 pp3c14_26460v3.1 pp3c14_26462v3.1 pp3c14_2850v3.1 pp3c14_5600v3.1 pp3c14_7440v3.1 pp3c14_8800v3.1 pp3c15_11080v3.1 pp3c15_1340v3.1 pp3c15_14420v3.1 pp3c15_16610v3.1 pp3c15_170v3.1 pp3c15_18160v3.1 pp3c15_21700v3.1 pp3c15_22530v3.1 pp3c15_23950v3.1
pp3c15_2670v3.1 pp3c15_6410v3.1 pp3c16_1040v3.1 pp3c16_12380v3.1 pp3c16_13540v3.1 pp3c16_1640v3.1 pp3c16_16590v3.1 pp3c16_16630v3.1 pp3c16_17370v3.1 pp3c16_19240v3.1 pp3c16_19410v3.1 pp3c16_2030v3.1 pp3c16_2350v3.1 pp3c16_3920v3.1 pp3c16_5370v3.1 pp3c16_6980v3.1 pp3c16_8180v3.1 pp3c17_13190v3.1 pp3c17_14150v3.1 pp3c17_16520v3.1 pp3c17_17830v3.1 pp3c17_19310v3.1 pp3c17_20160v3.1 pp3c17_21920v3.1 pp3c17_22609v3.1
pp3c17_2700v3.1 pp3c17_580v3.1 pp3c17_650v3.1 pp3c17_930v3.1 pp3c17_931v3.1 pp3c18_12020v3.1 pp3c18_14130v3.1 pp3c18_14340v3.1 pp3c18_15360v3.1 pp3c18_21700v3.1 pp3c18_2470v3.1 pp3c18_2510v3.1 pp3c18_5860v3.1 pp3c18_7090v3.1 pp3c18_7100v3.1 pp3c18_8870v3.1 pp3c19_13370v3.1 pp3c19_14040v3.1 pp3c19_14050v3.1 pp3c19_21510v3.1 pp3c19_3920v3.1 pp3c19_5540v3.1 pp3c19_5590v3.1 pp3c19_5710v3.1 pp3c19_8830v3.1
pp3c19_9460v3.1 pp3c1_13190v3.1 pp3c1_17370v3.1 pp3c1_20780v3.1 pp3c1_24850v3.1 pp3c1_29360v3.1 pp3c1_29770v3.1 pp3c1_30730v3.1 pp3c1_32230v3.1 pp3c1_32770v3.1 pp3c1_36090v3.1 pp3c1_37320v3.1 pp3c1_4140v3.1 pp3c1_6070v3.1 pp3c1_8550v3.1 pp3c1_8890v3.1 pp3c1_9560v3.1 pp3c20_11600v3.1 pp3c20_12000v3.1 pp3c20_12240v3.1 pp3c20_14150v3.1 pp3c20_14153v3.1 pp3c20_16680v3.1 pp3c20_19210v3.1 pp3c20_19230v3.1
pp3c20_19360v3.1 pp3c20_6730v3.1 pp3c20_7590v3.1 pp3c20_7680v3.1 pp3c20_8020v3.1 pp3c21_10350v3.1 pp3c21_10400v3.1 pp3c21_14400v3.1 pp3c21_1540v3.1 pp3c21_16510v3.1 pp3c21_17280v3.1 pp3c21_17420v3.1 pp3c21_6470v3.1 pp3c22_15440v3.1 pp3c22_15530v3.1 pp3c22_17730v3.1 pp3c22_18560v3.1 pp3c22_19100v3.1 pp3c22_1990v3.1 pp3c22_21900v3.1 pp3c22_7850v3.1 pp3c22_8640v3.1 pp3c23_10580v3.1 pp3c23_10880v3.1 pp3c23_11570v3.1
pp3c23_12690v3.1 pp3c23_14640v3.1 pp3c23_15760v3.1 pp3c23_1651v3.1 pp3c23_16570v3.1 pp3c23_18560v3.1 pp3c23_19260v3.1 pp3c23_500v3.1 pp3c23_6780v3.1 pp3c23_8770v3.1 pp3c24_10150v3.1 pp3c24_12210v3.1 pp3c24_13070v3.1 pp3c24_130v3.1 pp3c24_14440v3.1 pp3c24_15470v3.1 pp3c24_17930v3.1 pp3c24_19170v3.1 pp3c24_19480v3.1 pp3c24_3500v3.1 pp3c24_4740v3.1 pp3c24_710v3.1 pp3c25_1090v3.1 pp3c25_14180v3.1 pp3c25_14470v3.1
pp3c25_14500v3.1 pp3c25_14501v3.1 pp3c25_1490v3.1 pp3c25_3220v3.1 pp3c25_3225v3.1 pp3c25_330v3.1 pp3c25_4500v3.1 pp3c25_580v3.1 pp3c25_6380v3.1 pp3c25_6580v3.1 pp3c25_6710v3.1 pp3c26_11650v3.1 pp3c26_11830v3.1 pp3c26_11990v3.1 pp3c26_14860v3.1 pp3c26_3910v3.1 pp3c26_6440v3.1 pp3c26_7240v3.1 pp3c27_1900v3.1 pp3c27_8350v3.1 pp3c2_11270v3.1 pp3c2_12120v3.1 pp3c2_12630v3.1 pp3c2_13870v3.1 pp3c2_13880v3.1
pp3c2_15860v3.1 pp3c2_22420v3.1 pp3c2_24290v3.1 pp3c2_31390v3.1 pp3c2_31590v3.1 pp3c2_31820v3.1 pp3c2_33800v3.1 pp3c2_4390v3.1 pp3c2_5520v3.1 pp3c2_6600v3.1 pp3c2_9470v3.1 pp3c3_10180v3.1 pp3c3_10340v3.1 pp3c3_10570v3.1 pp3c3_12240v3.1 pp3c3_13100v3.1 pp3c3_13250v3.1 pp3c3_13290v3.1 pp3c3_15840v3.1 pp3c3_16700v3.1 pp3c3_20200v3.1 pp3c3_21640v3.1 pp3c3_24250v3.1 pp3c3_24920v3.1 pp3c3_25900v3.1
pp3c3_26410v3.1 pp3c3_26770v3.1 pp3c3_27450v3.1 pp3c3_28300v3.1 pp3c3_30370v3.1 pp3c3_32490v3.1 pp3c3_33500v3.1 pp3c3_34180v3.1 pp3c3_35340v3.1 pp3c3_38060v3.1 pp3c4_11250v3.1 pp3c4_11290v3.1 pp3c4_11430v3.1 pp3c4_1170v3.1 pp3c4_13470v3.1 pp3c4_13490v3.1 pp3c4_17150v3.1 pp3c4_17520v3.1 pp3c4_19240v3.1 pp3c4_20710v3.1 pp3c4_23750v3.1 pp3c4_24440v3.1 pp3c4_25520v3.1 pp3c4_27760v3.1 pp3c4_29910v3.1
pp3c4_29960v3.1 pp3c4_30240v3.1 pp3c4_6460v3.1 pp3c4_6500v3.1 pp3c4_7910v3.1 pp3c5_10300v3.1 pp3c5_10600v3.1 pp3c5_12340v3.1 pp3c5_14310v3.1 pp3c5_14660v3.1 pp3c5_17090v3.1 pp3c5_17130v3.1 pp3c5_17300v3.1 pp3c5_1920v3.1 pp3c5_20870v3.1 pp3c5_22320v3.1 pp3c5_2560v3.1 pp3c5_26150v3.1 pp3c5_2730v3.1 pp3c5_3410v3.1 pp3c5_4170v3.1 pp3c5_8660v3.1 pp3c5_8700v3.1 pp3c6_10360v3.1 pp3c6_11400v3.1
pp3c6_12900v3.1 pp3c6_13990v3.1 pp3c6_15250v3.1 pp3c6_16720v3.1 pp3c6_17350v3.1 pp3c6_18000v3.1 pp3c6_18080v3.1 pp3c6_19030v3.1 pp3c6_1960v3.1 pp3c6_21080v3.1 pp3c6_23490v3.1 pp3c6_5030v3.1 pp3c7_12130v3.1 pp3c7_14320v3.1 pp3c7_15700v3.1 pp3c7_23140v3.1 pp3c7_24370v3.1 pp3c7_26040v3.1 pp3c7_3160v3.1 pp3c7_5550v3.1 pp3c7_5730v3.1 pp3c7_7210v3.1 pp3c7_8070v3.1 pp3c7_8076v3.1 pp3c7_8560v3.1
pp3c8_1130v3.1 pp3c8_11400v3.1 pp3c8_11630v3.1 pp3c8_15350v3.1 pp3c8_18320v3.1 pp3c8_1840v3.1 pp3c8_20630v3.1 pp3c8_2090v3.1 pp3c8_23280v3.1 pp3c8_3260v3.1 pp3c9_15340v3.1 pp3c9_16810v3.1 pp3c9_17990v3.1 pp3c9_20540v3.1 pp3c9_22270v3.1 pp3c9_2300v3.1 pp3c9_23630v3.1 pp3c9_24340v3.1 pp3c9_25390v3.1 pp3c9_3390v3.1 pp3c9_8080v3.1 pp3c9_8350v3.1 pp3s52_10v3.1

Protein homeostasis > ubiquitin-proteasome system > ubiquitin-fold protein deconjugation (66):
- pp3c14_10250v3.1
- pp3c16_12470v3.1
- pp3c7_7420v3.1
- pp3c26_11120v3.1
- pp3c15_2200v3.1
- pp3c13_10110v3.1
- pp3c22_6050v3.1
- pp3c11_21920v3.1
- pp3c18_18540v3.1
- pp3c14_22830v3.1
- pp3c17_8570v3.1
- pp3c13_8540v3.1
- pp3c21_14830v3.1
- pp3c23_850v3.1
- pp3c15_4060v3.1
- pp3c6_16550v3.1
- pp3c22_11200v3.1
- pp3c7_2070v3.1
- pp3c6_24540v3.1
- pp3c25_7310v3.1
- pp3c21_1460v3.1
- pp3c7_13690v3.1
- pp3c9_18560v3.1
- pp3c11_21922v3.1
- pp3c16_4180v3.1
- pp3c5_19870v3.1
- pp3c9_9780v3.1
- pp3c9_9860v3.1
- pp3c7_5530v3.1
- pp3c12_7280v3.1
- pp3c15_7620v3.1
- pp3c17_2400v3.1
- pp3c9_2060v3.1
- pp3c5_25690v3.1
- pp3c2_9710v3.1
- pp3c11_23480v3.1
- pp3c18_14990v3.1
- pp3c11_1330v3.1
- pp3c13_23560v3.1
- pp3c7_7460v3.1
- pp3c7_9250v3.1
- pp3c7_5660v3.1
- pp3c15_15710v3.1
- pp3c11_20980v3.1
- pp3c9_4420v3.1
- pp3c5_2520v3.1
- pp3c22_12640v3.1
- pp3c19_1540v3.1
- pp3c6_5860v3.1
- pp3c9_18310v3.1
- pp3c17_10150v3.1
- pp3c3_11300v3.1
- pp3c19_20640v3.1
- pp3c3_10590v3.1
- pp3c7_3920v3.1
- pp3c18_17430v3.1
- pp3c2_30960v3.1
- pp3c11_20060v3.1
- pp3c25_3200v3.1
- pp3c5_28450v3.1
- pp3c11_18780v3.1
- pp3c3_10660v3.1
- pp3c3_8410v3.1
- pp3c15_22100v3.1
- pp3c16_5610v3.1
- pp3c14_8990v3.1

Protein homeostasis > ubiquitin-proteasome system > membrane-associated protein degradation (52):
- pp3c10_17810v3.1
- pp3c10_2500v3.1
- pp3c10_8490v3.1
- pp3c12_13580v3.1
- pp3c13_21390v3.1
- pp3c13_4290v3.1
- pp3c15_10770v3.1
- pp3c15_17250v3.1
- pp3c15_20630v3.1
- pp3c16_2890v3.1
- pp3c17_23050v3.1
- pp3c17_4800v3.1
- pp3c18_11480v3.1
- pp3c18_16750v3.1
- pp3c18_16820v3.1
- pp3c19_13490v3.1
- pp3c19_15130v3.1
- pp3c19_9460v3.1
- pp3c1_27810v3.1
- pp3c1_29770v3.1
- pp3c1_30730v3.1
- pp3c21_190v3.1
- pp3c21_20700v3.1
- pp3c21_210v3.1
- pp3c22_10650v3.1
- pp3c22_7850v3.1
- pp3c26_8300v3.1
- pp3c2_6600v3.1
- pp3c2_660v3.1
- pp3c2_6810v3.1
- pp3c3_18690v3.1
- pp3c3_33560v3.1
- pp3c3_6980v3.1
- pp3c4_17110v3.1
- pp3c4_20890v3.1
- pp3c4_25410v3.1
- pp3c4_26860v3.1
- pp3c4_6120v3.1
- pp3c4_6720v3.1
- pp3c4_6722v3.1
- pp3c5_2520v3.1
- pp3c6_24540v3.1
- pp3c7_12130v3.1
- pp3c7_140v3.1
- pp3c8_4020v3.1
- pp3c9_14870v3.1
- pp3c9_14880v3.1
- pp3c9_1990v3.1
- pp3c9_3020v3.1
- pp3c9_3330v3.1
- pp3c9_5600v3.1
- pp3c9_8340v3.1

Protein homeostasis > ubiquitin-proteasome system > 26S proteasome (90):
pp3c24_20680v3.1, pp3c16_16960v3.1, pp3c7_21050v3.1, pp3c24_17290v3.1, pp3c16_16070v3.1, pp3c6_21850v3.1, pp3c16_16110v3.1, pp3c9_17660v3.1, pp3c6_20680v3.1, pp3c22_8870v3.1, pp3c16_23220v3.1, pp3c20_11540v3.1, pp3c20_18180v3.1, pp3c9_24880v3.1, pp3c12_8530v3.1, pp3c8_24770v3.1, pp3c4_27440v3.1, pp3c5_1590v3.1, pp3c7_22140v3.1, pp3c10_18300v3.1, pp3c17_21360v3.1, pp3c12_16900v3.1, pp3c1_39830v3.1, pp3c17_20640v3.1, pp3c19_20260v3.1,
pp3c17_19240v3.1, pp3c19_7610v3.1, pp3c8_15860v3.1, pp3c12_26190v3.1, pp3c24_19120v3.1, pp3c2_22478v3.1, pp3c21_8390v3.1, pp3c9_3580v3.1, pp3c27_6330v3.1, pp3c23_18300v3.1, pp3c10_9730v3.1, pp3c4_9140v3.1, pp3c16_13530v3.1, pp3c2_22470v3.1, pp3c21_370v3.1, pp3c11_2970v3.1, pp3c5_21920v3.1, pp3c1_37278v3.1, pp3c26_11210v3.1, pp3c14_12590v3.1, pp3c2_4780v3.1, pp3c1_36200v3.1, pp3c6_26530v3.1, pp3c14_17630v3.1, pp3c11_25990v3.1,
pp3c20_1430v3.1, pp3c3_28170v3.1, pp3c3_1240v3.1, pp3c3_23650v3.1, pp3c18_17380v3.1, pp3c23_15440v3.1, pp3c18_9650v3.1, pp3c19_3770v3.1, pp3c25_9390v3.1, pp3c16_23890v3.1, pp3c14_8440v3.1, pp3c18_12670v3.1, pp3c22_7710v3.1, pp3c1_28010v3.1, pp3c18_13650v3.1, pp3c7_18410v3.1, pp3c1_38560v3.1, pp3c20_16700v3.1, pp3c10_2600v3.1, pp3c7_520v3.1, pp3c4_15180v3.1, pp3c12_14600v3.1, pp3c14_23290v3.1, pp3c20_8310v3.1, pp3c8_2960v3.1,
pp3c1_21660v3.1, pp3c25_15330v3.1, pp3c1_21950v3.1, pp3c15_5520v3.1, pp3c25_4190v3.1, pp3c26_1260v3.1, pp3c15_23390v3.1, pp3c23_21850v3.1, pp3c1_37270v3.1, pp3c4_8970v3.1, pp3c11_10390v3.1, pp3c10_7470v3.1, pp3c27_2640v3.1, pp3c2_1850v3.1, pp3c12_12990v3.1
